Organism: Halorhodospira halochloris. Proteins placed by automatic annotation (unreviewed entries).

Member: trehalose-phosphatase (EC 3.1.3.12). Genes: HH1059_23320 (A0A0X8X6G1)
  alpha,alpha-trehalose 6-phosphate + H2O = alpha,alpha-trehalose + phosphate [RHEA:23420]

Pathway: trehalose biosynthesis (glycan biosynthesis) in Halorhodospira halochloris.
